MapMan bin: Cellular respiration > tricarboxylic acid cycle > 2-oxoglutarate dehydrogenase complex > component E2
Species: Medicago truncatula
Database: MapMan bin assignment (PLAZA 5.0)
Identifier: 2.3.4.2
Parent bin: Cellular respiration > tricarboxylic acid cycle > 2-oxoglutarate dehydrogenase complex

Genes assigned to this bin (2):
- Medtr5g093300
- Medtr2g006820
